EMBL GEMs Campylobacter cuniculorum DSM 23162 LMG 24588: Nitrogen metabolism
Organism: Campylobacter cuniculorum DSM 23162 LMG 24588
5 reactions and 3 genes.
The model file names no subsystems; reactions are grouped by the subsystem or pathway that their identifiers have in BiGG, VMH, KEGG or MetaCyc, so a group may be only a fragment of its pathway.

1. Agmatine deaminase, EC 3.5.3.12
   Agmatine + H2O → H+ + Ammonium + N-Carbamoylputrescine  (cytosol)
   Genes: WP_027306209.1

2. N-carbamoylputrescine amidohydrolase
   2 H+ + 2 H2O + N-Carbamoylputrescine → Bicarbonate + Ammonium + Putrescine  (cytosol)
   Genes: WP_027306211.1

3. Nitrite Reductase (Ubiquinole-8, periplasm)
   3 Ubiquinol-8 [cytosol] + 2 H+ [periplasm] + Nitrite [periplasm] → 3 Ubiquinone-8 [cytosol] + 2 H2O [periplasm] + Ammonium [periplasm]

4. Nitrite Reductase (Menaquinole-8, periplasm)
   3 Menaquinol 8 [cytosol] + 2 H+ [periplasm] + Nitrite [periplasm] → 3 Menaquinone 8 [cytosol] + 2 H2O [periplasm] + Ammonium [periplasm]

5. Nitrite reductase (cytochrome) periplasmic
   8 H+ + Nitrite + 6 Periplasmic cytochromes c type - reduced → 2 H2O + Ammonium + 6 Periplasmic cytochromes c type oxidized  (periplasm)
   Genes: WP_027305369.1